Triacylglycerol biosynthesis in Actinia tenebrosa

Class: Glycerolipid metabolism. Proteins placed by automatic annotation (unreviewed entries).

Member: diacylglycerol O-acyltransferase (EC 2.3.1.20); long-chain-alcohol O-fatty-acyltransferase (EC 2.3.1.75). Genes: LOC116286978 (A0A6P8GYZ3), LOC116294062 (A0A6P8HM90), LOC116302815 (A0A6P8INH1)
  an acyl-CoA + a 1,2-diacyl-sn-glycerol = a triacyl-sn-glycerol + CoA [RHEA:10868]
  a long chain fatty alcohol + a fatty acyl-CoA = a long-chain alcohol wax ester + CoA [RHEA:38443]
